Organism: Zostera marina
Source: MapMan bin assignment (PLAZA 5.0)

O-acetyltransferase (2):
Zosma01g42500, Zosma06g06210

O-acetyltransferase (7):
Zosma01g19090, Zosma01g19000, Zosma03g12830, Zosma01g19010, Zosma02g18690, Zosma04g25620, Zosma01g36700

Glucuronoxylan 4-O-methyltransferase (1):
Zosma01g41690

Endo-beta-1,4-xylanase (1):
Zosma05g29160

MapMan bin: Cell wall organisation > hemicellulose > xylan > modification and degradation
Identifier: 21.2.2.2
Parent bin: Cell wall organisation > hemicellulose > xylan
Child terms with annotated genes: Cell wall organisation > hemicellulose > xylan > modification and degradation > O-acetyltransferase (RWA) (2); Cell wall organisation > hemicellulose > xylan > modification and degradation > xylan O-acetyltransferase (XOAT) (7); Cell wall organisation > hemicellulose > xylan > modification and degradation > glucuronoxylan 4-O-methyltransferase (1); Cell wall organisation > hemicellulose > xylan > modification and degradation > endo-beta-1,4-xylanase (1)
